Tbck
Organism: Rattus norvegicus (translated from human by orthology)
Evidence: text mining, prediction, high-throughput screens or automatic expansion of pathway diagrams; not curated as such by hand
Identifier: A0A0G2K9Q0

Text-mined or predicted regulation:
Transcription factors without a cited paper, each regulates transcription of Tbck: A0A8I5ZMQ8, Egr1, Esr1, Fos, Foxa1, Gata2, Gata3, Hnf4a [PAZAR, DoRothEA confidence D]; A6IHU9 [PAZAR, ReMap, DoRothEA confidence B]; A6JX14, Hhex, Hnf1b, Nr2f6, Onecut1, Zfx [ReMap, DoRothEA confidence D]; Ep300 [ENCODE-distal]